One subsystem of panAsp_v1 (panAsp-GEM), a genome-scale metabolic model of Aspergillus oryzae: 9 reactions and 4 genes.

reaction | equation | compartment | EC | gene rule | PMID
L-phenylalanine ammonia-lyase (trans-cinnamate-forming) | L-phenylalanine ⇌ cinnamate + NH3 | cytoplasm | 4.3.1.24, 4.3.1.25 | cluster_4822 | -
trans-Cinnamate:CoA ligase (AMP-forming) | ATP + cinnamate + CoA ⇌ AMP + diphosphate + Cinnamoyl-CoA | cytoplasm | 6.2.1.12 | cluster_1 or cluster_1550 | -
4-Coumarate:CoA ligase (AMP-forming) | trans-4-coumarate + ATP + CoA ⇌ 4-coumaroyl-CoA + AMP + diphosphate | cytoplasm | 6.2.1.12 | cluster_1 or cluster_1550 | -
Caffeate:CoA ligase (AMP-forming); | ATP + CoA + Caffeate ⇌ AMP + diphosphate + Caffeoyl-CoA | cytoplasm | 6.2.1.12 | cluster_1 or cluster_1550 | -
Ferulate:CoA ligase (AMP-forming) | ATP + CoA + Ferulate ⇌ AMP + diphosphate + Feruloyl-CoA | cytoplasm | 6.2.1.12 | cluster_1 or cluster_1550 | -
Sinapate:CoA ligase (AMP-forming) | ATP + CoA + Sinapate ⇌ AMP + diphosphate + Sinapoyl-CoA | cytoplasm | 6.2.1.12 | cluster_1 or cluster_1550 | -
4-coumarate:CoA ligase (AMP-forming) | ATP + CoA + 5-Hydroxyferulic acid ⇌ AMP + diphosphate + 5-Hydroxyferuloyl-CoA | cytoplasm | 6.2.1.12 | cluster_1 or cluster_1550 | -
phenylacrylic acid decarboxylase | trans-4-coumarate ⇌ CO2 + 4-Hydroxystyrene | mitochondrion | 4.1.1.102 | cluster_17042 | -
OtherAsp_R03367_Mitochondrion | Caffeate → CO2 + 3,4-Dihydroxystyrene | mitochondrion | 4.1.1.102 | cluster_17042 | -

Genes: cluster_4822, cluster_1, cluster_1550, cluster_17042

Subsystem: Phenylpropanoid biosynthesis